# RNA processing > organelle machinery > RNA modification

Organism: Lotus japonicus
Source: MapMan bin assignment (MapMan store resource 543)

RNA processing > organelle machinery > RNA modification > tRNA maturation (2):
lotjagi1g1v0246400, lotjagi3g1v0492700

RNA processing > organelle machinery > RNA modification > C-to-U RNA editing (79):
lotjagi1g1v0003800_lc, lotjagi1g1v0004600, lotjagi1g1v0007800, lotjagi1g1v0119400, lotjagi1g1v0176300, lotjagi1g1v0199400, lotjagi1g1v0208900, lotjagi1g1v0213200, lotjagi1g1v0287900, lotjagi1g1v0321000, lotjagi1g1v0330400, lotjagi1g1v0447800, lotjagi1g1v0467800, lotjagi1g1v0512400, lotjagi1g1v0522400, lotjagi1g1v0535600, lotjagi1g1v0576400, lotjagi1g1v0593100, lotjagi1g1v0649800, lotjagi1g1v0663400, lotjagi1g1v0721100, lotjagi1g1v0772600, lotjagi1g1v0774200, lotjagi2g1v0021400, lotjagi2g1v0070000,
lotjagi2g1v0081100, lotjagi2g1v0104000, lotjagi2g1v0137300, lotjagi2g1v0197500, lotjagi2g1v0231500, lotjagi2g1v0248400, lotjagi2g1v0303100, lotjagi2g1v0451400, lotjagi2g1v0453700, lotjagi2g1v0455600, lotjagi3g1v0026200, lotjagi3g1v0054000, lotjagi3g1v0104100, lotjagi3g1v0143100, lotjagi3g1v0157000, lotjagi3g1v0180400, lotjagi3g1v0181700, lotjagi3g1v0183400, lotjagi3g1v0232200, lotjagi3g1v0354800, lotjagi3g1v0360300, lotjagi3g1v0431400, lotjagi3g1v0433900, lotjagi3g1v0435400, lotjagi4g1v0013700,
lotjagi4g1v0027300, lotjagi4g1v0029200, lotjagi4g1v0083400, lotjagi4g1v0085700, lotjagi4g1v0254900_lc, lotjagi4g1v0273900, lotjagi4g1v0289800_lc, lotjagi4g1v0338200, lotjagi4g1v0344400, lotjagi4g1v0417900, lotjagi5g1v0146900, lotjagi5g1v0160200, lotjagi5g1v0173400, lotjagi5g1v0187500, lotjagi5g1v0232100, lotjagi5g1v0306000, lotjagi5g1v0352200, lotjagi6g1v0003900, lotjagi6g1v0017500, lotjagi6g1v0040400, lotjagi6g1v0041700, lotjagi6g1v0212600, lotjagi6g1v0245100, lotjagi6g1v0254500_lc, lotjagi6g1v0299500,
lotjagi6g1v0320600, lotjagi6g1v0343700, lotjagi6g1v0360200, lotjagi6g1v0362300

RNA processing > organelle machinery > RNA modification > A-to-I RNA editing (1):
lotjagi2g1v0284200

Identifier: 16.6.2
Parent bin: RNA processing > organelle machinery
Child terms with annotated genes: RNA processing > organelle machinery > RNA modification > tRNA maturation (2); RNA processing > organelle machinery > RNA modification > C-to-U RNA editing (79); RNA processing > organelle machinery > RNA modification > A-to-I RNA editing (1)
